Organism: Davidia involucrata
Source: MapMan bin assignment (PLAZA 5.0)

Genes assigned to this bin (1):
- Dinv32179

MapMan bin: RNA biosynthesis > RNA polymerase II-dependent transcription > transcription termination > R-loop removal > type-1A topoisomerase (TOP3b)
Identifier: 15.3.6.2.3
Parent bin: RNA biosynthesis > RNA polymerase II-dependent transcription > transcription termination > R-loop removal
